Arginine and proline metabolism - Sphingopyxis terrae subsp. terrae
KEGG pathway ster00330
Organism: Sphingopyxis terrae subsp. terrae (Prokaryotes > Bacteria > Alphaproteobacteria > Sphingopyxis)
Derived from the reference map by orthology, which does not show that the pathway is active here.
Class: Metabolism > Amino acid metabolism

[Proline biosynthesis, glutamate => proline (module M00015, complete in this genome)]
(1) L-Glutamate => L-Glutamyl 5-phosphate. ATP + L-Glutamate <=> ADP + L-Glutamyl 5-phosphate (R00239, EC 2.7.2.11). Catalysed by glutamate 5-kinase: AOA14_05165.
(2) L-Glutamyl 5-phosphate => L-Glutamate 5-semialdehyde. L-Glutamate 5-semialdehyde + Orthophosphate + NADP+ <=> L-Glutamyl 5-phosphate + NADPH + H+ (R03313, EC 1.2.1.41). Catalysed by glutamate-5-semialdehyde dehydrogenase: proA (AOA14_02490).
(3) L-Glutamate 5-semialdehyde <=> (S)-1-Pyrroline-5-carboxylate. L-Glutamate 5-semialdehyde <=> (S)-1-Pyrroline-5-carboxylate + H2O (R03314). Non-enzymatic.
(4) (S)-1-Pyrroline-5-carboxylate <=> L-Proline. L-Proline + NADP+ <=> (S)-1-Pyrroline-5-carboxylate + NADPH + H+ (R01251, EC 1.5.1.2). Catalysed by pyrroline-5-carboxylate reductase: AOA14_04670.

[Polyamine biosynthesis, arginine => ornithine => putrescine (module M00134, complete in this genome)]
(1) L-Arginine => L-Ornithine. L-Arginine + H2O <=> L-Ornithine + Urea (R00551, EC 3.5.3.1). Catalysed by arginase: AOA14_18055.
(2) L-Ornithine => Putrescine. L-Ornithine <=> Putrescine + CO2 (R00670, EC 4.1.1.17). Catalysed by ornithine decarboxylase: AOA14_16705.

[Proline degradation, proline => glutamate (module M00970, complete in this genome)]
(1) L-Proline => (S)-1-Pyrroline-5-carboxylate. L-Proline + Quinone <=> (S)-1-Pyrroline-5-carboxylate + Hydroquinone (R01253, EC 1.5.5.2). Catalysed by proline dehydrogenase: AOA14_09155; RHH-type transcriptional regulator, proline utilization regulon repressor / proline dehydrogenase / delta 1-pyrroline-5-carboxylate dehydrogenase: AOA14_06775.
(2) (S)-1-Pyrroline-5-carboxylate <=> L-Glutamate 5-semialdehyde. L-Glutamate 5-semialdehyde <=> (S)-1-Pyrroline-5-carboxylate + H2O (R03314). Non-enzymatic.
(3) L-Glutamate 5-semialdehyde => L-Glutamate. L-Glutamate 5-semialdehyde + NADP+ + H2O <=> L-Glutamate + NADPH + H+ (R13148, EC 1.2.1.88). Catalysed by RHH-type transcriptional regulator, proline utilization regulon repressor / proline dehydrogenase / delta 1-pyrroline-5-carboxylate dehydrogenase: AOA14_06775.

[Arginine succinyltransferase pathway, arginine => glutamate (module M00879, partly present)]
(1) L-Arginine => N2-Succinyl-L-arginine. Succinyl-CoA + L-Arginine <=> CoA + N2-Succinyl-L-arginine (R00832, EC 2.3.1.109). Catalysed by arginine N-succinyltransferase: AOA14_04185.
(2) N2-Succinyl-L-arginine => N2-Succinyl-L-ornithine. N2-Succinyl-L-arginine + 2 H2O <=> N2-Succinyl-L-ornithine + CO2 + 2 Ammonia (R04189, EC 3.5.3.23). Catalysed by succinylarginine dihydrolase: AOA14_04190.
(3) N2-Succinyl-L-ornithine => N-Succinyl-L-glutamate 5-semialdehyde. Reaction R04217. No gene is listed for this step.
(4) N-Succinyl-L-glutamate 5-semialdehyde => N-Succinyl-L-glutamate. N-Succinyl-L-glutamate 5-semialdehyde + NAD+ + H2O <=> N-Succinyl-L-glutamate + NADH + H+ (R05049, EC 1.2.1.71). Catalysed by succinylglutamic semialdehyde dehydrogenase: astD (AOA14_14030).
(5) N-Succinyl-L-glutamate => L-Glutamate. Reaction R00411. No gene is listed for this step.

[Further reactions]
* N4-Acetylaminobutanal => 4-Acetamidobutanoate. N4-Acetylaminobutanal + NAD+ + H2O <=> 4-Acetamidobutanoate + NADH + H+ (R05050, EC 1.2.1.3). Catalysed by aldehyde dehydrogenase (NAD+): AOA14_02625, AOA14_18355, AOA14_18660.
* gamma-L-Glutamylputrescine => gamma-Glutamyl-gamma-aminobutyraldehyde. gamma-L-Glutamylputrescine + H2O + Oxygen <=> gamma-Glutamyl-gamma-aminobutyraldehyde + Ammonia + Hydrogen peroxide (R07415, EC 1.4.3.-). Catalysed by gamma-glutamylputrescine oxidase: AOA14_13875.
* (S)-1-Pyrroline-5-carboxylate <=> L-Proline. L-Proline + NAD+ <=> (S)-1-Pyrroline-5-carboxylate + NADH + H+ (R01248, EC 1.5.1.2). Catalysed by pyrroline-5-carboxylate reductase: AOA14_04670.
* 4-Guanidinobutanamide => 4-Guanidinobutanoate. 4-Guanidinobutanamide + H2O <=> 4-Guanidinobutanoate + Ammonia (R03180, EC 3.5.1.4). Catalysed by amidase: AOA14_04950, AOA14_11590.
* Agmatine => N-Carbamoylputrescine. Agmatine + H2O <=> N-Carbamoylputrescine + Ammonia (R01416, EC 3.5.3.12). Catalysed by agmatine deiminase: AOA14_07445, AOA14_14110.
* N-Carbamoylputrescine => Putrescine. N-Carbamoylputrescine + H2O <=> Putrescine + CO2 + Ammonia (R01152, EC 3.5.1.53). Catalysed by N-carbamoylputrescine amidase: AOA14_14100.
* 4-Aminobutyraldehyde => 4-Aminobutanoate. 4-Aminobutyraldehyde + NADP+ + H2O <=> 4-Aminobutanoate + NADPH + H+ (R01986, EC 1.2.1.3). Catalysed by aldehyde dehydrogenase (NAD+): AOA14_02625, AOA14_18355, AOA14_18660.
* 4-Aminobutyraldehyde => 4-Aminobutanoate. 4-Aminobutyraldehyde + NAD+ + H2O <=> 4-Aminobutanoate + NADH + H+ (R02549, EC 1.2.1.3). Catalysed by aldehyde dehydrogenase (NAD+): AOA14_02625, AOA14_18355, AOA14_18660.
* Putrescine => 4-Aminobutyraldehyde. Putrescine + Pyruvate <=> 4-Aminobutyraldehyde + L-Alanine (R08714, EC 2.6.1.113). Catalysed by putrescine---pyruvate transaminase: AOA14_13835.
* Agmatine => N1-[(S)-3-amino-3-carboxypropyl]agmatine. N1-[(S)-3-amino-3-carboxypropyl]agmatine + NADP+ + H2O <=> Agmatine + L-Aspartate 4-semialdehyde + NADPH + H+ (R13291, EC 1.5.1.55). Catalysed by carboxyaminopropylagmatine dehydrogenase: AOA14_16685.
* N1-[(S)-3-amino-3-carboxypropyl]agmatine => N1-(3-Aminopropyl)agmatine. N1-[(S)-3-amino-3-carboxypropyl]agmatine <=> N1-(3-Aminopropyl)agmatine + CO2 (R13284, EC 4.1.1.127). Catalysed by carboxyaminopropylagmatine decarboxylase: AOA14_16700.
* L-Glutamate 5-semialdehyde => L-Glutamate. L-Glutamate 5-semialdehyde + NAD+ + H2O <=> L-Glutamate + NADH + H+ (R00245, EC 1.2.1.88). Catalysed by RHH-type transcriptional regulator, proline utilization regulon repressor / proline dehydrogenase / delta 1-pyrroline-5-carboxylate dehydrogenase: AOA14_06775.
* (S)-1-Pyrroline-5-carboxylate => L-Glutamate. (S)-1-Pyrroline-5-carboxylate + NAD+ + 2 H2O <=> L-Glutamate + NADH + H+ (R00707, EC 1.2.1.88). Catalysed by RHH-type transcriptional regulator, proline utilization regulon repressor / proline dehydrogenase / delta 1-pyrroline-5-carboxylate dehydrogenase: AOA14_06775.
* L-Proline => Hydroxyproline. L-Proline + 2-Oxoglutarate + Oxygen <=> Hydroxyproline + Succinate + CO2 (R01252, EC 1.14.11.2). Catalysed by prolyl 4-hydroxylase: AOA14_17460.
* L-1-Pyrroline-3-hydroxy-5-carboxylate => Hydroxyproline. Hydroxyproline + NAD+ <=> L-1-Pyrroline-3-hydroxy-5-carboxylate + NADH + H+ (R03291, EC 1.5.1.2). Catalysed by pyrroline-5-carboxylate reductase: AOA14_04670.
* L-1-Pyrroline-3-hydroxy-5-carboxylate => Hydroxyproline. Hydroxyproline + NADP+ <=> L-1-Pyrroline-3-hydroxy-5-carboxylate + NADPH + H+ (R03293, EC 1.5.1.2). Catalysed by pyrroline-5-carboxylate reductase: AOA14_04670.
* L-4-Hydroxyglutamate semialdehyde => L-erythro-4-Hydroxyglutamate. L-erythro-4-Hydroxyglutamate + NADH + H+ <=> L-4-Hydroxyglutamate semialdehyde + NAD+ + H2O (R05051, EC 1.2.1.88). Catalysed by RHH-type transcriptional regulator, proline utilization regulon repressor / proline dehydrogenase / delta 1-pyrroline-5-carboxylate dehydrogenase: AOA14_06775.
* L-erythro-4-Hydroxyglutamate => (4R)-4-Hydroxy-2-oxoglutarate. L-erythro-4-Hydroxyglutamate + 2-Oxoglutarate <=> (4R)-4-Hydroxy-2-oxoglutarate + L-Glutamate (R05052, EC 2.6.1.1). Catalysed by aspartate aminotransferase: AOA14_05035.
* L-1-Pyrroline-3-hydroxy-5-carboxylate => L-erythro-4-Hydroxyglutamate. L-1-Pyrroline-3-hydroxy-5-carboxylate + NAD+ + 2 H2O <=> L-erythro-4-Hydroxyglutamate + NADH + H+ (R04444, EC 1.2.1.88). Catalysed by RHH-type transcriptional regulator, proline utilization regulon repressor / proline dehydrogenase / delta 1-pyrroline-5-carboxylate dehydrogenase: AOA14_06775.
* L-1-Pyrroline-3-hydroxy-5-carboxylate => L-erythro-4-Hydroxyglutamate. L-1-Pyrroline-3-hydroxy-5-carboxylate + NADP+ + 2 H2O <=> L-erythro-4-Hydroxyglutamate + NADPH + H+ (R04445, EC 1.2.1.88). Catalysed by RHH-type transcriptional regulator, proline utilization regulon repressor / proline dehydrogenase / delta 1-pyrroline-5-carboxylate dehydrogenase: AOA14_06775.
* Peptide => L-Proline. Peptide + H2O <=> L-Proline + Peptide (R00135, EC 3.4.11.5). Catalysed by proline iminopeptidase: AOA14_11000.

[Compounds on the reference map, across all species]
Peptide; S-Adenosyl-L-methionine; Pyruvate; L-Glutamate; Glyoxylate; L-Arginine; L-Ornithine; Urea; Putrescine; L-Proline; Agmatine; Sarcosine; p-Coumaroyl-CoA; Creatine; Spermidine; 4-Aminobutanoate; Feruloyl-CoA; 5-Aminopentanoate; N-Carbamoylputrescine; L-Aspartate 4-semialdehyde; Nitric oxide; 4-Aminobutyraldehyde; Guanidinoacetate; Spermine; D-Proline; Creatinine; Homocarnosine; 1,3-Diaminopropane; 4-Guanidinobutanoate; N-Carbamoylsarcosine; 5-Amino-2-oxopentanoic acid; S-Adenosylmethioninamine; Hydroxyproline; L-Glutamate 5-semialdehyde; N-Acetyl-L-glutamate 5-semialdehyde; Nopaline; Phosphocreatine; N-Methylhydantoin; 4-Guanidinobutanal; N-Acetylputrescine; 4-Acetamidobutanoate; 4-Guanidinobutanamide; Phosphoguanidinoacetate; L-Glutamyl 5-phosphate; N2-Succinyl-L-arginine; Norspermidine; N2-Succinyl-L-ornithine; 1-Pyrroline-2-carboxylate; 5-Guanidino-2-oxopentanoate; (S)-1-Pyrroline-5-carboxylate; Octopine; L-1-Pyrroline-3-hydroxy-5-carboxylate; trans-3-Hydroxy-L-proline; N-Succinyl-L-glutamate; N-Succinyl-L-glutamate 5-semialdehyde; N(omega)-Hydroxyarginine; N4-Acetylaminobutanal; L-4-Hydroxyglutamate semialdehyde; L-Arginine phosphate; (4R)-4-Hydroxy-2-oxoglutarate; L-erythro-4-Hydroxyglutamate; Feruloylputrescine; gamma-L-Glutamylputrescine; gamma-Glutamyl-gamma-aminobutyraldehyde; 4-(L-gamma-Glutamylamino)butanoate; Carboxyspermidine; Carboxynorspermidine; p-Coumaroylputrescine; cis-3-Hydroxy-L-proline; N1-(3-Aminopropyl)agmatine; N1-[(S)-3-amino-3-carboxypropyl]agmatine

[Modules complete in this genome]
* Polyamine biosynthesis, arginine => ornithine => putrescine (M00134)
* Proline biosynthesis, glutamate => proline (M00015)
* Proline degradation, proline => glutamate (M00970)

[Related pathways]
* Citrate cycle (TCA cycle); Arginine biosynthesis; Alanine, aspartate and glutamate metabolism; Glycine, serine and threonine metabolism; Cysteine and methionine metabolism; Lysine degradation; beta-Alanine metabolism; D-Amino acid metabolism; Glutathione metabolism; Glyoxylate and dicarboxylate metabolism; Butanoate metabolism; Pantothenate and CoA biosynthesis
